Pathway: Arginine and proline metabolism - Kineococcus radiotolerans
KEGG pathway kra00330
Organism: Kineococcus radiotolerans (Prokaryotes > Bacteria > Actinomycetota > Kineococcus)
Projected from a reference pathway through KEGG orthologs, so not all of it need apply to this organism.
Class: Metabolism > Amino acid metabolism

Proline biosynthesis, glutamate => proline (module M00015, complete in this genome)
(1) L-Glutamate => L-Glutamyl 5-phosphate. ATP + L-Glutamate <=> ADP + L-Glutamyl 5-phosphate (R00239, EC 2.7.2.11). Catalysed by glutamate 5-kinase: Krad_3454.
(2) L-Glutamyl 5-phosphate => L-Glutamate 5-semialdehyde. L-Glutamate 5-semialdehyde + Orthophosphate + NADP+ <=> L-Glutamyl 5-phosphate + NADPH + H+ (R03313, EC 1.2.1.41). Catalysed by glutamate-5-semialdehyde dehydrogenase: Krad_3452.
(3) L-Glutamate 5-semialdehyde <=> (S)-1-Pyrroline-5-carboxylate. L-Glutamate 5-semialdehyde <=> (S)-1-Pyrroline-5-carboxylate + H2O (R03314). Non-enzymatic.
(4) (S)-1-Pyrroline-5-carboxylate <=> L-Proline. L-Proline + NADP+ <=> (S)-1-Pyrroline-5-carboxylate + NADPH + H+ (R01251, EC 1.5.1.2). Catalysed by pyrroline-5-carboxylate reductase: Krad_0610.

Proline degradation, proline => glutamate (module M00970, complete in this genome)
(1) L-Proline => (S)-1-Pyrroline-5-carboxylate. L-Proline + Quinone <=> (S)-1-Pyrroline-5-carboxylate + Hydroquinone (R01253, EC 1.5.5.2). Catalysed by proline dehydrogenase: Krad_4483.
(2) (S)-1-Pyrroline-5-carboxylate <=> L-Glutamate 5-semialdehyde. L-Glutamate 5-semialdehyde <=> (S)-1-Pyrroline-5-carboxylate + H2O (R03314). Non-enzymatic.
(3) L-Glutamate 5-semialdehyde => L-Glutamate. L-Glutamate 5-semialdehyde + NADP+ + H2O <=> L-Glutamate + NADPH + H+ (R13148, EC 1.2.1.88). Catalysed by 1-pyrroline-5-carboxylate dehydrogenase: Krad_4482.

GABA biosynthesis, eukaryotes, putrescine => GABA (module M00135, partly present)
(1) Putrescine => N-Acetylputrescine. Reaction R01156. No gene is listed for this step.
(2) N-Acetylputrescine => N4-Acetylaminobutanal. N-Acetylputrescine + H2O + Oxygen <=> N4-Acetylaminobutanal + Ammonia + Hydrogen peroxide (R04025, EC 1.4.3.4). Catalysed by monoamine oxidase: Krad_0085, Krad_2472.
(3) N4-Acetylaminobutanal => 4-Acetamidobutanoate. N4-Acetylaminobutanal + NAD+ + H2O <=> 4-Acetamidobutanoate + NADH + H+ (R05050, EC 1.2.1.3). Catalysed by aldehyde dehydrogenase (NAD+): Krad_3928.
(4) 4-Acetamidobutanoate => 4-Aminobutanoate. Reaction R01987. No gene is listed for this step.

Further reactions
- L-Arginine => Agmatine. L-Arginine <=> Agmatine + CO2 (R00566, EC 4.1.1.19). Catalysed by arginine decarboxylase: Krad_0160.
- (S)-1-Pyrroline-5-carboxylate <=> L-Proline. L-Proline + NAD+ <=> (S)-1-Pyrroline-5-carboxylate + NADH + H+ (R01248, EC 1.5.1.2). Catalysed by pyrroline-5-carboxylate reductase: Krad_0610.
- L-Arginine => L-Ornithine. L-Arginine + 2 H2O <=> L-Ornithine + CO2 + 2 Ammonia (R13308, EC 3.5.3.27). Catalysed by arginine dihydrolase: Krad_1316.
- 4-Guanidinobutanamide => 4-Guanidinobutanoate. 4-Guanidinobutanamide + H2O <=> 4-Guanidinobutanoate + Ammonia (R03180, EC 3.5.1.4). Catalysed by amidase: Krad_2081, Krad_4089, Krad_4413.
- Agmatine => N-Carbamoylputrescine. Agmatine + H2O <=> N-Carbamoylputrescine + Ammonia (R01416, EC 3.5.3.12). Catalysed by agmatine deiminase: Krad_0833.
- Putrescine => 4-Aminobutyraldehyde. Putrescine + Oxygen + H2O <=> 4-Aminobutyraldehyde + Ammonia + Hydrogen peroxide (R01151, EC 1.4.3.10). Catalysed by putrescine oxidase: Krad_0838.
- 4-Aminobutyraldehyde => 4-Aminobutanoate. 4-Aminobutyraldehyde + NADP+ + H2O <=> 4-Aminobutanoate + NADPH + H+ (R01986, EC 1.2.1.3). Catalysed by aldehyde dehydrogenase (NAD+): Krad_3928.
- 4-Aminobutyraldehyde => 4-Aminobutanoate. 4-Aminobutyraldehyde + NAD+ + H2O <=> 4-Aminobutanoate + NADH + H+ (R02549, EC 1.2.1.3). Catalysed by aldehyde dehydrogenase (NAD+): Krad_3928.
- Creatinine => N-Methylhydantoin. Creatinine + H2O <=> N-Methylhydantoin + Ammonia (R02922, EC 3.5.4.21). Catalysed by cytosine/creatinine deaminase: Krad_2066.
- L-Glutamate 5-semialdehyde => L-Glutamate. L-Glutamate 5-semialdehyde + NAD+ + H2O <=> L-Glutamate + NADH + H+ (R00245, EC 1.2.1.88). Catalysed by 1-pyrroline-5-carboxylate dehydrogenase: Krad_4482.
- (S)-1-Pyrroline-5-carboxylate => L-Glutamate. (S)-1-Pyrroline-5-carboxylate + NAD+ + 2 H2O <=> L-Glutamate + NADH + H+ (R00707, EC 1.2.1.88). Catalysed by 1-pyrroline-5-carboxylate dehydrogenase: Krad_4482.
- L-1-Pyrroline-3-hydroxy-5-carboxylate => Hydroxyproline. Hydroxyproline + NAD+ <=> L-1-Pyrroline-3-hydroxy-5-carboxylate + NADH + H+ (R03291, EC 1.5.1.2). Catalysed by pyrroline-5-carboxylate reductase: Krad_0610.
- L-1-Pyrroline-3-hydroxy-5-carboxylate => Hydroxyproline. Hydroxyproline + NADP+ <=> L-1-Pyrroline-3-hydroxy-5-carboxylate + NADPH + H+ (R03293, EC 1.5.1.2). Catalysed by pyrroline-5-carboxylate reductase: Krad_0610.
- L-4-Hydroxyglutamate semialdehyde => L-erythro-4-Hydroxyglutamate. L-erythro-4-Hydroxyglutamate + NADH + H+ <=> L-4-Hydroxyglutamate semialdehyde + NAD+ + H2O (R05051, EC 1.2.1.88). Catalysed by 1-pyrroline-5-carboxylate dehydrogenase: Krad_4482.
- L-erythro-4-Hydroxyglutamate => (4R)-4-Hydroxy-2-oxoglutarate. L-erythro-4-Hydroxyglutamate + 2-Oxoglutarate <=> (4R)-4-Hydroxy-2-oxoglutarate + L-Glutamate (R05052, EC 2.6.1.1). Catalysed by aspartate aminotransferase: Krad_0673.
- L-1-Pyrroline-3-hydroxy-5-carboxylate => L-erythro-4-Hydroxyglutamate. L-1-Pyrroline-3-hydroxy-5-carboxylate + NAD+ + 2 H2O <=> L-erythro-4-Hydroxyglutamate + NADH + H+ (R04444, EC 1.2.1.88). Catalysed by 1-pyrroline-5-carboxylate dehydrogenase: Krad_4482.
- L-1-Pyrroline-3-hydroxy-5-carboxylate => L-erythro-4-Hydroxyglutamate. L-1-Pyrroline-3-hydroxy-5-carboxylate + NADP+ + 2 H2O <=> L-erythro-4-Hydroxyglutamate + NADPH + H+ (R04445, EC 1.2.1.88). Catalysed by 1-pyrroline-5-carboxylate dehydrogenase: Krad_4482.

Other genes on the map
- Krad_1433: putative agmatinase [K25365; EC 3.5.3.7, 3.5.3.10]

Modules complete in this genome
- Proline biosynthesis, glutamate => proline (M00015)
- Proline degradation, proline => glutamate (M00970)
